Isopentenyl diphosphate biosynthesis via DXP pathway in Hungatella effluvii

Class: Isoprenoid biosynthesis. Proteins placed by automatic annotation (unreviewed entries).

Sub-pathway: isopentenyl diphosphate from 1-deoxy-D-xylulose 5-phosphate
Step 1 of 6: 1-deoxy-D-xylulose-5-phosphate reductoisomerase (EC 1.1.1.267). Genes: dxr (DFR60_106323, A0A2V3Y4P1)
  2-C-methyl-D-erythritol 4-phosphate + NADP(+) = 1-deoxy-D-xylulose 5-phosphate + NADPH + H(+) [RHEA:13717]
Step 2 of 6: 2-C-methyl-D-erythritol 4-phosphate cytidylyltransferase (EC 2.7.7.60). Genes: ispD (DFR60_1159, A0A2V3XWN0)
  2-C-methyl-D-erythritol 4-phosphate + CTP + H(+) = 4-CDP-2-C-methyl-D-erythritol + diphosphate [RHEA:13429]
Step 3 of 6: 4-(cytidine 5'-diphospho)-2-C-methyl-D-erythritol kinase (EC 2.7.1.148). Genes: ispE (DFR60_102348, A0A2V3YBR3)
  4-CDP-2-C-methyl-D-erythritol + ATP = 4-CDP-2-C-methyl-D-erythritol 2-phosphate + ADP + H(+) [RHEA:18437]
Step 4 of 6: 2-C-methyl-D-erythritol 2,4-cyclodiphosphate synthase (EC 4.6.1.12). Genes: ispF (DFR60_13119, A0A2V3XTK4)
  4-CDP-2-C-methyl-D-erythritol 2-phosphate = 2-C-methyl-D-erythritol 2,4-cyclic diphosphate + CMP [RHEA:23864]
Step 5 of 6: (E)-4-hydroxy-3-methylbut-2-enyl-diphosphate synthase (flavodoxin) (EC 1.17.7.3). Genes: ispG (DFR60_106321, A0A2V3Y5T1)
  (2E)-4-hydroxy-3-methylbut-2-enyl diphosphate + oxidized [flavodoxin] + H2O + 2 H(+) = 2-C-methyl-D-erythritol 2,4-cyclic diphosphate + reduced [flavodoxin] [RHEA:43604]
Step 6 of 6: 4-hydroxy-3-methylbut-2-enyl diphosphate reductase (EC 1.17.7.4). Genes: ispH (DFR60_113200, A0A2V3XY68)
  isopentenyl diphosphate + 2 oxidized [2Fe-2S]-[ferredoxin] + H2O = (2E)-4-hydroxy-3-methylbut-2-enyl diphosphate + 2 reduced [2Fe-2S]-[ferredoxin] + 2 H(+) [RHEA:24488]
  dimethylallyl diphosphate + 2 oxidized [2Fe-2S]-[ferredoxin] + H2O = (2E)-4-hydroxy-3-methylbut-2-enyl diphosphate + 2 reduced [2Fe-2S]-[ferredoxin] + 2 H(+) [RHEA:24825]
